Organism: Nocardia alba. Proteins placed by automatic annotation (unreviewed entries).

Member: glucosamine-1-phosphate N-acetyltransferase (EC 2.3.1.157); UDP-N-acetylglucosamine diphosphorylase (EC 2.7.7.23). Genes: glmU (DFR71_0949, A0A4R1G168)
  alpha-D-glucosamine 1-phosphate + acetyl-CoA = N-acetyl-alpha-D-glucosamine 1-phosphate + CoA + H(+) [RHEA:13725]
  N-acetyl-alpha-D-glucosamine 1-phosphate + UTP + H(+) = UDP-N-acetyl-alpha-D-glucosamine + diphosphate [RHEA:13509]

Pathway: LPS lipid A biosynthesis (bacterial outer membrane biogenesis) in Nocardia alba.
